Pathway: Arginine biosynthesis - Sphingomonas sanxanigenens
KEGG pathway ssan00220
Organism: Sphingomonas sanxanigenens (Prokaryotes > Bacteria > Alphaproteobacteria > Sphingomonas)
Derived from the reference map by orthology, which does not show that the pathway is active here.
Class: Metabolism > Amino acid metabolism

Ornithine biosynthesis, glutamate => ornithine (module M00028, complete in this genome):
1. L-Glutamate => N-Acetyl-L-glutamate. Acetyl-CoA + L-Glutamate <=> CoA + N-Acetyl-L-glutamate (R00259, EC 2.3.1.1). Catalysed by glutamate N-acetyltransferase / amino-acid N-acetyltransferase: NX02_05770.
2. N-Acetyl-L-glutamate => N-Acetyl-L-glutamate 5-phosphate. ATP + N-Acetyl-L-glutamate <=> ADP + N-Acetyl-L-glutamate 5-phosphate (R02649, EC 2.7.2.8). Catalysed by acetylglutamate kinase: NX02_14685.
3. N-Acetyl-L-glutamate 5-phosphate => N-Acetyl-L-glutamate 5-semialdehyde. N-Acetyl-L-glutamate 5-semialdehyde + Orthophosphate + NADP+ <=> N-Acetyl-L-glutamate 5-phosphate + NADPH + H+ (R03443, EC 1.2.1.38). Catalysed by N-acetyl-gamma-glutamyl-phosphate reductase: NX02_11030.
4. N-Acetyl-L-glutamate 5-semialdehyde => N-Acetylornithine. N-Acetylornithine + 2-Oxoglutarate <=> N-Acetyl-L-glutamate 5-semialdehyde + L-Glutamate (R02283, EC 2.6.1.11). Catalysed by acetylornithine/N-succinyldiaminopimelate aminotransferase: NX02_16155.
5. N-Acetylornithine => L-Ornithine. N-Acetylornithine + H2O <=> Acetate + L-Ornithine (R00669, EC 3.5.1.16). Catalysed by acetylornithine deacetylase: NX02_08625. Alternatively: N-Acetylornithine + L-Glutamate <=> L-Ornithine + N-Acetyl-L-glutamate (R02282, EC 2.3.1.35). Catalysed by glutamate N-acetyltransferase / amino-acid N-acetyltransferase: NX02_05770.

Arginine biosynthesis, ornithine => arginine (module M00844, complete in this genome):
1. Carbamoyl phosphate + L-Ornithine => L-Citrulline. Carbamoyl phosphate + L-Ornithine <=> Orthophosphate + L-Citrulline (R01398, EC 2.1.3.3). Catalysed by ornithine carbamoyltransferase: NX02_16150.
2. L-Citrulline + L-Aspartate => N-(L-Arginino)succinate. ATP + L-Citrulline + L-Aspartate <=> AMP + Diphosphate + N-(L-Arginino)succinate (R01954, EC 6.3.4.5). Catalysed by argininosuccinate synthase: NX02_25850.
3. N-(L-Arginino)succinate => L-Arginine + Fumarate. N-(L-Arginino)succinate <=> Fumarate + L-Arginine (R01086, EC 4.3.2.1). Catalysed by argininosuccinate lyase: NX02_27280.

Ornithine-ammonia cycle (module M00978, partly present):
1. Ammonia => L-Glutamine. ATP + L-Glutamate + Ammonia <=> ADP + Orthophosphate + L-Glutamine (R00253, EC 6.3.1.2). Catalysed by glutamine synthetase: glnA (NX02_18100).
2. L-Glutamine => Carbamoyl phosphate. 2 ATP + L-Glutamine + HCO3- + H2O <=> 2 ADP + Orthophosphate + L-Glutamate + Carbamoyl phosphate (R00575, EC 6.3.5.5). Catalysed by carbamoyl-phosphate synthase large subunit: NX02_00260; carbamoyl-phosphate synthase small subunit: NX02_00255.
3. Carbamoyl phosphate => L-Citrulline. Reaction R01398 (NX02_16150), as in step 1 of module M00844.
4. L-Citrulline => N-(L-Arginino)succinate. Reaction R01954 (NX02_25850), as in step 2 of module M00844.
5. N-(L-Arginino)succinate => L-Arginine. Reaction R01086 (NX02_27280), as in step 3 of module M00844.
6. L-Arginine => CO2 + Ammonia. Reaction R13308. No gene is listed for this step.

Further reactions:
N-Acetyl-L-citrulline => L-Citrulline. N-Acetyl-L-citrulline + H2O <=> Acetate + L-Citrulline (R09107, EC 3.5.1.16). Catalysed by acetylornithine deacetylase: NX02_08625.
L-Glutamate <=> Ammonia. L-Glutamate + NAD+ + H2O <=> 2-Oxoglutarate + Ammonia + NADH + H+ (R00243, EC 1.4.1.2). Catalysed by glutamate dehydrogenase: NX02_23690.
L-Glutamate <=> Ammonia. L-Glutamate + NADP+ + H2O <=> 2-Oxoglutarate + Ammonia + NADPH + H+ (R00248, EC 1.4.1.4). Catalysed by glutamate dehydrogenase (NADP+): NX02_20340.
L-Glutamine => Ammonia. L-Glutamine + H2O <=> L-Glutamate + Ammonia (R00256, EC 3.5.1.2, 6.3.5.5). Catalysed by glutaminase: NX02_28885; carbamoyl-phosphate synthase large subunit: NX02_00260; carbamoyl-phosphate synthase small subunit: NX02_00255; phosphoribosylformylglycinamidine synthase subunit PurQ / glutaminase: NX02_14565.
Urea => Ammonia + HCO3-. Urea + 2 H2O <=> HCO3- + 2 Ammonia (R13420, EC 3.5.1.5). Catalysed by urease subunit alpha: ureC (NX02_06970); urease subunit beta: NX02_06975; urease subunit gamma: ureA (NX02_06980).
2-Oxoglutarate => L-Glutamate. L-Aspartate + 2-Oxoglutarate <=> Oxaloacetate + L-Glutamate (R00355, EC 2.6.1.1). Catalysed by aspartate aminotransferase: NX02_04880, NX02_28505.

Modules complete in this genome:
Ornithine biosynthesis, glutamate => ornithine (M00028)
Arginine biosynthesis, ornithine => arginine (M00844)
